498199.7 (emmamglass/ProbioticsAndWomensHealth): Fatty Acid Degradation
Organism: Dietzia cercidiphylli
12 reactions and 80 genes.
The model file names no subsystems; reactions are grouped by the subsystem or pathway that their identifiers have in BiGG, VMH, KEGG or MetaCyc, so a group may be only a fragment of its pathway.
Identifiers like dpc:A6048_15245 are KEGG genes, often of other species, which seem to stand in for this genome's matching genes.

1. Acetyl-Coa C-Acyltransferase, Putative / 3-Ketoacyl-Coa Thiolase, Putative (rxn31210_c), EC 2.3.1.9
   2 Acetyl-CoA ⇌ Acetoacetyl-CoA + CoA  (cytosol)
   Genes: dpc:A6048_15245 or diz:CT688_10555 or dpc:A6048_17370 or dpc:A6048_09790 or dpc:A6048_03305 or barc:AOA65_0022 or dpc:A6048_05540 or reh:H16_A2148 or dpc:A6048_03865 or dpc:A6048_10525 or dpc:A6048_03275 or dpc:A6048_03220

2. Long-Chain-3-Hydroxyacyl-Coa Dehydrogenase (rxn27455_c), EC 1.1.1.211, 1.1.1.35
   NAD + (S)-3-Hydroxybutyryl-CoA ⇌ NADH + H+ + Acetoacetyl-CoA  (cytosol)
   Genes: dpc:A6048_03870 or cbw:RR42_s3042 or diz:CT688_16800

3. Butanoyl-CoA:oxygen 2-oxidoreductase (rxn31412_c), EC 1.3.3.6, 1.3.8.1, 1.3.99.-
   FAD + Butyryl-CoA ⇌ Crotonyl-CoA + FADH2  (cytosol)
   Genes: dpc:A6048_02325 or diz:CT688_04815 or rha:RHA1_ro10306 or bmb:BruAb1_1314 or diz:CT688_02615 or pstg:E8M01_20365 or aoe:Clos_0636 or rpa:RPA1709 or fnu:FN1424 or diz:CT688_15210 or rop:ROP_26640 or diz:CT688_04840 or mvq:MYVA_0933 or diz:CT688_06275 or cgd:CR3_3895 or sufl:FIL70_08450 or rrs:RoseRS_2972 or dpc:A6048_00370 or gps:C427_1949 or emt:CPZ25_015210 or diz:CT688_10240 or fre:Franean1_4497 or rer:RER_pREL1-02720 or ati:AL072_28330 or gom:D7316_02529 or dlu:A6035_15050 or vil:CFK37_07720 or psey:GU243_03785 or diz:CT688_11965 or dpc:A6048_02540

4. Probable Enoyl-Coa Hydratase/Isomerase (rxn34630_c), EC 4.2.1.-, 4.2.1.17, 4.2.1.55
   H2O + Crotonyl-CoA ⇌ (S)-3-Hydroxybutyryl-CoA  (cytosol)
   Genes: dpc:A6048_04065 or dpc:A6048_03390 or ngv:CDO52_01700 or dpc:A6048_17355 or dpc:A6048_03870 or mmas:MYMAC_002676 or dex:HWD60_13890 or diz:CT688_13335 or dpc:A6048_02655 or diz:CT688_03230 or dpc:A6048_03245 or diz:CT688_00835 or gyc:GYMC61_2280 or diz:CT688_16800 or dpc:A6048_12485 or dpc:A6048_11680 or diz:CT688_00840 or dpc:A6048_03785

5. (S)-3-Hydroxybutanoyl-CoA 3-epimerase (rxn02345_c), EC 5.1.2.3
   (S)-3-Hydroxybutyryl-CoA ⇌ (R)-3-Hydroxybutanoyl-CoA  (cytosol)
   Genes: dpc:A6048_03870 or diz:CT688_16800

6. Glutaryl-CoA:(acceptor) 2,3-oxidoreductase (decarboxylating) (rxn01802_c), EC 1.3.99.7
   FAD + H+ + Glutaryl-CoA ⇌ CO2 + Crotonyl-CoA + FADH2  (cytosol)
   Genes: art:Arth_3055

7. Lauroyl-CoA:(acceptor) 2,3-oxidoreductase (rxn31441_c), EC 1.3.3.6, 1.3.99.-, 1.3.99.13
   (2E)-Dodecenoyl-CoA + FADH2 → Lauroyl-CoA + FAD  (cytosol)
   Genes: dpc:A6048_02325 or diz:CT688_04815 or rha:RHA1_ro10306 or diz:CT688_02615 or pstg:E8M01_20365 or rpa:RPA1709 or diz:CT688_15210 or rop:ROP_26640 or diz:CT688_04840 or mvq:MYVA_0933 or diz:CT688_06275 or cgd:CR3_3895 or sufl:FIL70_08450 or rrs:RoseRS_2972 or dpc:A6048_00370 or diz:CT688_10240 or fre:Franean1_4497 or rer:RER_pREL1-02720 or gom:D7316_02529 or dlu:A6035_15050 or psey:GU243_03785 or diz:CT688_11965 or dpc:A6048_02540

8. Octanoyl-CoA:oxygen 2-oxidoreductase (rxn31439_c), EC 1.3.3.6, 1.3.99.-, 1.3.99.13
   (2E)-Octenoyl-CoA + FADH2 → Octanoyl-CoA + FAD  (cytosol)
   Genes: dpc:A6048_02325 or diz:CT688_04815 or rha:RHA1_ro10306 or diz:CT688_02615 or pstg:E8M01_20365 or rpa:RPA1709 or diz:CT688_15210 or rop:ROP_26640 or diz:CT688_04840 or mvq:MYVA_0933 or diz:CT688_06275 or cgd:CR3_3895 or sufl:FIL70_08450 or rrs:RoseRS_2972 or dpc:A6048_00370 or diz:CT688_10240 or fre:Franean1_4497 or rer:RER_pREL1-02720 or gom:D7316_02529 or dlu:A6035_15050 or psey:GU243_03785 or diz:CT688_11965 or dpc:A6048_02540

9. Decanoyl-CoA:(acceptor) 2,3-oxidoreductase (rxn31451_c), EC 1.3.3.6, 1.3.99.-, 1.3.99.13
   (2E)-Decenoyl-CoA + FADH2 → Decanoyl-CoA + FAD  (cytosol)
   Genes: dpc:A6048_02325 or diz:CT688_04815 or rha:RHA1_ro10306 or diz:CT688_02615 or pstg:E8M01_20365 or rpa:RPA1709 or diz:CT688_15210 or rop:ROP_26640 or diz:CT688_04840 or mvq:MYVA_0933 or diz:CT688_06275 or cgd:CR3_3895 or sufl:FIL70_08450 or rrs:RoseRS_2972 or dpc:A6048_00370 or diz:CT688_10240 or fre:Franean1_4497 or rer:RER_pREL1-02720 or gom:D7316_02529 or dlu:A6035_15050 or psey:GU243_03785 or diz:CT688_11965 or dpc:A6048_02540

10. primary_alcohol:NAD+ oxidoreductase (rxn05871_c), EC 1.1.1.1, 1.1.1.71
   1-Alcohol + NAD ⇌ NADH + H+ + RCHO  (cytosol)
   Genes: msal:DSM43276_04508 or dpc:A6048_01145 or ncl:C5F47_08205 or esi:Exig_1536 or msm:MSMEG_6616 or mthn:4412656_03991 or mhos:CXR34_00700 or rha:RHA1_ro11170 or rpb:RPB_1148 or diz:CT688_01075 or toy:FO059_07865

11. Aldehyde:NAD+ oxidoreductase (rxn15053_c), EC 1.2.1.3, 1.2.1.5
   RCHO + H2O + NAD ⇌ Fatty acid + NADH + 2 H+  (cytosol)
   Genes: sld:T261_0279 or dpc:A6048_04870 or diz:CT688_14905 or gav:C5O27_07060 or dpc:A6048_12615 or cad:Curi_c27520

12. cis,cis-3,6-Dodecadienoyl-CoA delta3-cis-delta2-trans-isomerase (rxn03254_c), EC 5.3.3.8
   cis,cis-3,6-Dodecadienoyl-CoA ⇌ trans,cis-Lauro-2,6-dienoyl-CoA  (cytosol)
   Genes: dpc:A6048_00680

Genes: dpc:A6048_15245, diz:CT688_10555, dpc:A6048_17370, dpc:A6048_09790, dpc:A6048_03305, barc:AOA65_0022, dpc:A6048_05540, reh:H16_A2148, dpc:A6048_03865, dpc:A6048_10525, dpc:A6048_03275, dpc:A6048_03220, dpc:A6048_02325, diz:CT688_04815, rha:RHA1_ro10306, bmb:BruAb1_1314, diz:CT688_02615, pstg:E8M01_20365, aoe:Clos_0636, rpa:RPA1709, fnu:FN1424, diz:CT688_15210, rop:ROP_26640, diz:CT688_04840, mvq:MYVA_0933, diz:CT688_06275, cgd:CR3_3895, sufl:FIL70_08450, rrs:RoseRS_2972, dpc:A6048_00370, gps:C427_1949, emt:CPZ25_015210, diz:CT688_10240, fre:Franean1_4497, rer:RER_pREL1-02720, ati:AL072_28330, gom:D7316_02529, dlu:A6035_15050, vil:CFK37_07720, psey:GU243_03785, diz:CT688_11965, dpc:A6048_02540, sld:T261_0279, dpc:A6048_04870, diz:CT688_14905, gav:C5O27_07060, dpc:A6048_12615, cad:Curi_c27520, dpc:A6048_04065, dpc:A6048_03390, ngv:CDO52_01700, dpc:A6048_17355, dpc:A6048_03870, mmas:MYMAC_002676, dex:HWD60_13890, diz:CT688_13335, dpc:A6048_02655, diz:CT688_03230, dpc:A6048_03245, diz:CT688_00835, gyc:GYMC61_2280, diz:CT688_16800, dpc:A6048_12485, dpc:A6048_11680, diz:CT688_00840, dpc:A6048_03785, cbw:RR42_s3042, art:Arth_3055, msal:DSM43276_04508, dpc:A6048_01145, ncl:C5F47_08205, esi:Exig_1536, msm:MSMEG_6616, mthn:4412656_03991, mhos:CXR34_00700, rha:RHA1_ro11170, rpb:RPB_1148, diz:CT688_01075, toy:FO059_07865, dpc:A6048_00680